Organism: Neptunomonas marina. Proteins placed by automatic annotation (unreviewed entries).

Member: 3-deoxy-8-phosphooctulonate synthase (EC 2.5.1.55). Genes: kdsA (EOE65_16215, A0A437Q4N2)
  D-arabinose 5-phosphate + phosphoenolpyruvate + H2O = 3-deoxy-alpha-D-manno-2-octulosonate-8-phosphate + phosphate [RHEA:14053]
Member: Kdo2-lipid IVA acyltransferase (EC 2.3.1.241). Genes: lpxL (EOE65_06085, A0A437QAK4)
  an alpha-Kdo-(2->4)-alpha-Kdo-(2->6)-lipid IVA + a fatty acyl-[ACP] = an alpha-Kdo-(2->4)-alpha-Kdo-(2->6)-(acyl)-lipid IVA + holo-[ACP] [RHEA:69396]

Pathway: lipopolysaccharide biosynthesis (bacterial outer membrane biogenesis) in Neptunomonas marina.
